Hypericibacter-adhaerens (paromita98/RECONSTRUCTION-OF-GENOME-SCALE-METABOLIC-MODEL): 3,8-divinyl-chlorophyllide a biosynthesis II (anaerobic)
Organism: Hypericibacter adhaerens
6 reactions and 2 genes.

1. Uroporphyrinogen-III carboxy-lyase (rxn02288_c0), EC 4.1.1.37
   4 H+ + UroporphyrinogenIII => 4 CO2 + CoproporphyrinogenIII  (cytosol)
   Genes: NZ_CP042582_1_5593018_5594043

2. coproporphyrinogen-III:S-adenosyl-L-methionine oxidoreductase(decarboxylating) (rxn04704_c0), EC 1.3.98.3
   2 S-Adenosyl-L-methionine + CoproporphyrinogenIII => 2 CO2 + 2 L-Methionine + ProtoporphyrinogenIX + 2 5'-Deoxyadenosine  (cytosol)

3. Magnesium-protoporphyrin IX chelatase (rxn02733_c0), EC 6.6.1.1
   H2O + ATP + Protoporphyrin + Mg <=> Phosphate + 3 H+ + ADP + Mg-protoporphyrin IX  (cytosol)
   Genes: NZ_CP042582_1_4244418_4240705

4. S-adenosyl-L-methionine:magnesium-protoporphyrin-IX O-methyltransferase (rxn02959_c0), EC 2.1.1.11
   S-Adenosyl-L-methionine + Mg-protoporphyrin IX <=> S-Adenosyl-homocysteine + Mg-Protoporphyrin IX 13-monomethyl ester  (cytosol)

5. Uroporphyrinogen I carboxy-lyase (rxn03384_c0), EC 4.1.1.37
   4 H+ + UroporphyrinogenI => 4 CO2 + CoproporphyrinogenI  (cytosol)
   Genes: NZ_CP042582_1_5593018_5594043

6. ATP-dependent ferredoxin:protochlorophyllide-a 7,8-oxidoreductase (rxn04160_c0), EC 1.3.7.7
   2 H2O + 2 ATP + 2 Reducedferredoxin + Protochlorophyllide => 2 Phosphate + 2 ADP + Chlorophyllide + 2 Oxidizedferredoxin  (cytosol)